Organism: Physcomitrium patens
Source: MapMan bin assignment (MapMan store resource 542)

Genes assigned to this bin (2):
- pp3c11_22120v3.1
- pp3c7_4470v3.1

MapMan bin: Protein translocation > nucleus > nucleocytoplasmic transport > nuclear transport receptor activities > import karyopherin (IMB3)
Identifier: 23.5.2.1.3
Parent bin: Protein translocation > nucleus > nucleocytoplasmic transport > nuclear transport receptor activities
